Organism: Canis familiaris

Inferred computationally, by protein orthology, from the curated human pathway; names of forms and residue numbers follow that pathway's proteins.

Steps, following the curated links (steps without a link are placed after those that make their inputs):

(1) IL7:p-Y449-IL7R:JAK1:IL2RG:p-JAK3 binds STAT5
Reaction: STAT5A,STAT5B [cytosol] + IL7:p-Y449-IL7R:JAK1:IL2RG:p-JAK3 [plasma membrane] → IL7:p-Y449-IL7R:JAK1:IL2RG:p-JAK3:STAT5A,STAT5B [plasma membrane]
Where:
  STAT5A,STAT5B = any of STAT5A, STAT5B
  IL7:p-Y449-IL7R:JAK1:IL2RG:p-JAK3 = complex of IL2RG:p-JAK3, IL7:p-Y449-IL7R:JAK1
  IL2RG:p-JAK3 = complex of Ghost homologue of IL2RG, p-JAK3
  p-JAK3: with phosphorylated residue
  IL7:p-Y449-IL7R:JAK1 = complex of IL7, p-Y449-IL7R:JAK1
  p-Y449-IL7R:JAK1 = complex of JAK1, phospho-IL7R
  phospho-IL7R: with O4'-phospho-L-tyrosine at 449
  IL7:p-Y449-IL7R:JAK1:IL2RG:p-JAK3:STAT5A,STAT5B = complex of STAT5A,STAT5B, IL7:p-Y449-IL7R:JAK1:IL2RG:p-JAK3
PMID: 19864382, 7489741, 9715265, 21716071, 10851055, 8631883, 8709637
Leads to: step 2

(2) IL7:p-Y449-IL7R:JAK1:IL2RG:p-JAK3:STAT5 phosphorylates STAT5
Reaction: IL7:p-Y449-IL7R:JAK1:IL2RG:p-JAK3:STAT5A,STAT5B [plasma membrane] + ATP [cytosol] → IL7:p-Y449-IL7R:JAK1:IL2RG:p-JAK3:p-STAT5A,p-STAT5B [plasma membrane] + ADP [cytosol]
Catalyst: IL7:p-Y449-IL7R:JAK1:IL2RG:p-JAK3:STAT5A,STAT5B [plasma membrane], protein tyrosine kinase activity (EC 2.7.10.2)
Where:
  IL7:p-Y449-IL7R:JAK1:IL2RG:p-JAK3:p-STAT5A,p-STAT5B = complex of p-STAT5A, p-STAT5B, IL7:p-Y449-IL7R:JAK1:IL2RG:p-JAK3
  p-STAT5A, p-STAT5B = any of phospho-STAT5A, phospho-STAT5B
  phospho-STAT5A: with O4'-phospho-L-tyrosine at 694
  phospho-STAT5B: with O4'-phospho-L-tyrosine at 699
PMID: 19864382, 9715265, 7489741, 21716071, 10851055, 8631883, 8709637
Leads to: step 3

(3) p-STAT5A, p-STAT5B dissociate from IL7:p-Y449-IL7R:JAK1:IL2RG:p-JAK3:p-STAT5A,p-STAT5B
Reaction: IL7:p-Y449-IL7R:JAK1:IL2RG:p-JAK3:p-STAT5A,p-STAT5B [plasma membrane] → p-STAT5A, p-STAT5B [cytosol] + IL7:p-Y449-IL7R:JAK1:IL2RG:p-JAK3 [plasma membrane]
PMID: 19864382, 7489741, 9715265, 21716071, 8709637

(4) TSLP:IL7R:CRLF2 phosphorylates STAT3
Reaction: ATP [cytosol] + IL7R:TSLP:CRLF2:STAT3 [plasma membrane] → IL7R:TSLP:CRLF2:p-STAT3 [plasma membrane] + ADP [cytosol]
Catalyst: IL7R:TSLP:CRLF2:STAT3 [plasma membrane], transmembrane receptor protein kinase activity (EC 2.7.11)
Where:
  IL7R:TSLP:CRLF2:STAT3 = complex of IL7R:TSLP:CRLF2, STAT3
  IL7R:TSLP:CRLF2 = complex of CRLF2:IL7R, TSLP
  CRLF2:IL7R = complex of IL7R, CRLF2
  IL7R:TSLP:CRLF2:p-STAT3 = complex of IL7R:TSLP:CRLF2, p-STAT3
  p-STAT3: with phosphorylated residue
PMID: 11418668
Leads to: step 5

(5) p-STAT3 dissociates from TSLP:IL7R:CRLF2:p-STAT3 complex
Reaction: IL7R:TSLP:CRLF2:p-STAT3 [plasma membrane] → IL7R:TSLP:CRLF2 [plasma membrane] + p-STAT3 [cytosol]
PMID: 11418668

(6) BRWD1 binds AcK(9,14,18,79)-p(S10,T11)-histone H3
Reaction: AcK(9,14,18,79)-p(S10,T11)-histone H3 + BRWD1 (PSMG1) → BRWD1:AcK(9,14,18,79)-p(S10,T11)-histone H3
Takes place in: nucleoplasm
Where:
  AcK(9,14,18,79)-p(S10,T11)-histone H3 = any of AcK9,14-p-S10-histone H3, AcK14,18,79-p-S10,T11-histone H3, AcK14,18,79-p-S10-histone H3, AcK14,18,79-p-T11-histone H3, AcK14,18-p-S10,T11-histone H3, AcK14,18-p-S10-histone H3, AcK14,18-p-T11-histone H3, AcK9,14,18,79-p-S10,T11-histone H3, AcK9,14,18-p-S10,T11-histone H3
  AcK9,14-p-S10-histone H3 = any of phospho-LOC119877881 {N6-acetyl-L-lysine at 10, N6-acetyl-L-lysine at 15, O-phospho-L-serine at 11}, phospho-H3C4 {N6-acetyl-L-lysine at 10, N6-acetyl-L-lysine at 15, O-phospho-L-serine at 11}
  AcK14,18,79-p-S10,T11-histone H3 = any of phospho-LOC119877881 {N6-acetyl-L-lysine at 15, N6-acetyl-L-lysine at 19, N6-acetyl-L-lysine at 80, O-phospho-L-serine at 11, O-phospho-L-threonine at 12}, phospho-H3C4 {N6-acetyl-L-lysine at 15, N6-acetyl-L-lysine at 19, N6-acetyl-L-lysine at 80, O-phospho-L-serine at 11, O-phospho-L-threonine at 12}
  AcK14,18,79-p-S10-histone H3 = any of phospho-LOC119877881 {N6-acetyl-L-lysine at 15, N6-acetyl-L-lysine at 19, N6-acetyl-L-lysine at 80, O-phospho-L-serine at 11}, phospho-H3C4 {N6-acetyl-L-lysine at 15, N6-acetyl-L-lysine at 19, N6-acetyl-L-lysine at 80, O-phospho-L-serine at 11}
  AcK14,18,79-p-T11-histone H3 = any of phospho-LOC119877881 {N6-acetyl-L-lysine at 15, N6-acetyl-L-lysine at 19, N6-acetyl-L-lysine at 80, O-phospho-L-threonine at 12}, phospho-H3C4 {N6-acetyl-L-lysine at 15, N6-acetyl-L-lysine at 19, N6-acetyl-L-lysine at 80, O-phospho-L-threonine at 12}
  AcK14,18-p-S10,T11-histone H3 = any of phospho-LOC119877881 {N6-acetyl-L-lysine at 15, N6-acetyl-L-lysine at 19, O-phospho-L-serine at 11, O-phospho-L-threonine at 12}, phospho-H3C4 {N6-acetyl-L-lysine at 15, N6-acetyl-L-lysine at 19, O-phospho-L-serine at 11, O-phospho-L-threonine at 12}
  AcK14,18-p-S10-histone H3 = any of phospho-LOC119877881 {N6-acetyl-L-lysine at 15, N6-acetyl-L-lysine at 19, O-phospho-L-serine at 11}, phospho-H3C4 {N6-acetyl-L-lysine at 15, N6-acetyl-L-lysine at 19, O-phospho-L-serine at 11}
  AcK14,18-p-T11-histone H3 = any of phospho-LOC119877881 {N6-acetyl-L-lysine at 15, N6-acetyl-L-lysine at 19, O-phospho-L-threonine at 12}, phospho-H3C4 {N6-acetyl-L-lysine at 15, N6-acetyl-L-lysine at 19, O-phospho-L-threonine at 12}
  AcK9,14,18,79-p-S10,T11-histone H3 = any of phospho-LOC119877881 {N6-acetyl-L-lysine at 10, N6-acetyl-L-lysine at 15, N6-acetyl-L-lysine at 19, N6-acetyl-L-lysine at 80, O-phospho-L-serine at 11, O-phospho-L-threonine at 12}, phospho-H3C4 {N6-acetyl-L-lysine at 10, N6-acetyl-L-lysine at 15, N6-acetyl-L-lysine at 19, N6-acetyl-L-lysine at 80, O-phospho-L-serine at 11, O-phospho-L-threonine at 12}
  AcK9,14,18-p-S10,T11-histone H3 = any of phospho-LOC119877881 {N6-acetyl-L-lysine at 10, N6-acetyl-L-lysine at 15, N6-acetyl-L-lysine at 19, O-phospho-L-serine at 11, O-phospho-L-threonine at 12}, phospho-H3C4 {N6-acetyl-L-lysine at 10, N6-acetyl-L-lysine at 15, N6-acetyl-L-lysine at 19, O-phospho-L-serine at 11, O-phospho-L-threonine at 12}
  BRWD1:AcK(9,14,18,79)-p(S10,T11)-histone H3 = complex of AcK(9,14,18,79)-p(S10,T11)-histone H3, BRWD1 (PSMG1)
PMID: 26301565, 22464331

(7) JAK3 binds JAK3 inhibitors
Reaction: JAK3 inhibitors + JAK3 → JAK3:JAK3 inhibitors
Takes place in: cytosol
Where:
  JAK3 inhibitors = any of LY3009104, ACP-196, INC424, CP-690550, ibrutinib
  LY3009104 = baricitinib [Guide to Pharmacology:7792]
  ACP-196 = acalabrutinib [Guide to Pharmacology:8912]
  INC424 = ruxolitinib [Guide to Pharmacology:5688]
  CP-690550 = tofacitinib [Guide to Pharmacology:5677]
  ibrutinib = ibrutinib [Guide to Pharmacology:6912]
  JAK3:JAK3 inhibitors = complex of JAK3 inhibitors, JAK3
PMID: 21105711, 32032529, 32278797, 31918398, 14593182, 29139090, 24417533

(8) JAK3 is phosphorylated after IL7:IL7R binding
Reaction: IL7:IL7R:JAK1:IL2RG:JAK3 [plasma membrane] + ATP [cytosol] → IL7:IL7R:JAK1:IL2RG:p-JAK3 [plasma membrane] + ADP [cytosol]
Catalyst: IL7:IL7R:JAK1:IL2RG:JAK3 [plasma membrane], transmembrane receptor protein kinase activity (EC 2.7.11)
Where:
  IL7:IL7R:JAK1:IL2RG:JAK3 = complex of IL7:IL7R:JAK1, IL2RG:JAK3
  IL7:IL7R:JAK1 = complex of IL7R:JAK1, IL7
  IL7R:JAK1 = complex of JAK1, IL7R
  IL2RG:JAK3 = complex of Ghost homologue of IL2RG, JAK3
  IL7:IL7R:JAK1:IL2RG:p-JAK3 = complex of IL7:IL7R:JAK1, IL2RG:p-JAK3
PMID: 10367898, 15226449, 7719938, 12010786, 15996891, 26974155, 8552611

(9) BRWD1 binds SMARCA4
Reaction: SMARCA4 + BRWD1 (PSMG1) → BRWD1:SMARCA4
Takes place in: nucleoplasm
Where:
  BRWD1:SMARCA4 = complex of SMARCA4, BRWD1 (PSMG1)
PMID: 12889071, 25985234, 22427636, 26301565

(10) TSLP binds CRLF2:IL7R
Reaction: CRLF2:IL7R [plasma membrane] + TSLP [extracellular region] → IL7R:TSLP:CRLF2 [plasma membrane]
PMID: 11418668

(11) IRS1/IRS2 binds IL7R complex
Reaction: IRS1,2 [cytosol] + IL7:p-Y449-IL7R:JAK1:p-FYN:IL2RG:JAK3:PI3K-regulatory subunits [plasma membrane] → IL7:p-Y449-IL7R:JAK1:IL2RG:JAK3:PI3K-regulatory subunits:IRS1,IRS2 [plasma membrane]
Where:
  IRS1,2 = any of IRS2, IRS1
  IL7:p-Y449-IL7R:JAK1:p-FYN:IL2RG:JAK3:PI3K-regulatory subunits = complex of PI3K regulatory subunits, IL7:p-Y449-IL7R:JAK1:IL2RG:p-JAK3
  PI3K regulatory subunits = any of PIK3R1, PIK3R2, PIK3R3 (LOC100856339)
  IL7:p-Y449-IL7R:JAK1:IL2RG:JAK3:PI3K-regulatory subunits:IRS1,IRS2 = complex of IRS1,2, IL7:p-Y449-IL7R:JAK1:p-FYN:IL2RG:JAK3:PI3K-regulatory subunits
PMID: 9233603

(12) IL7 binds IL7R:JAK1
Reaction: IL7R:JAK1 [plasma membrane] + IL7 [extracellular region] → IL7:IL7R:JAK1 [plasma membrane]
PMID: 2317865, 19141282, 2324686

Genes (18): CRLF2, H3C4, IL7, IL7R, IRS1, IRS2, JAK1, JAK3, LOC100856339, LOC119877881, PIK3R1, PIK3R2, PSMG1, SMARCA4, STAT3, STAT5A, STAT5B, TSLP

Pathway: Interleukin-7 signaling
Reactome R-CFA-1266695; GO: interleukin-7-mediated signaling pathway (GO:0038111)

Part of: Signaling by Interleukins

PMID: 8921960, 10899029, 7489741, 17023582, 10367898, 17325202, 7481769, 9590172, 11023514, 15996891, 16492801, 17768066, 11207251, 15226449, 19299724, 8709637, 15928203, 16628013